Organism: Mus musculus (translated from human by orthology)
Evidence: text mining, prediction, high-throughput screens or automatic expansion of pathway diagrams; not curated as such by hand

Text-mined or predicted regulation:
Transcription factors without a cited paper, each regulates transcription of [this gene product]: Cebpa, Ctcf, E2f1, Egr1, Foxa1, Runx1, Stat1 [PAZAR, DoRothEA confidence D]; Eomes [ReMap, DoRothEA confidence D]

Target: Astn1
Identifier: Q61137
Protein name: Astrotactin-1